AMP biosynthesis via de novo pathway in Tractidigestivibacter scatoligenes

Class: Purine metabolism. Proteins placed by automatic annotation (unreviewed entries).

Sub-pathway: AMP from IMP
Step 1 of 2: adenylosuccinate synthase (EC 6.3.4.4). Genes: purA (AUL39_00500, A0A100YWA6)
  IMP + L-aspartate + GTP = N(6)-(1,2-dicarboxyethyl)-AMP + GDP + phosphate + 2 H(+) [RHEA:15753]
Step 2 of 2: adenylosuccinate lyase (EC 4.3.2.2). Genes: AUL39_00755 (A0A100YWC9)
  N(6)-(1,2-dicarboxyethyl)-AMP = fumarate + AMP [RHEA:16853]
  (2S)-2-[5-amino-1-(5-phospho-beta-D-ribosyl)imidazole-4-carboxamido]succinate = 5-amino-1-(5-phospho-beta-D-ribosyl)imidazole-4-carboxamide + fumarate [RHEA:23920]
